One subsystem of Gut microbiome atlas model msp_1679, a genome-scale metabolic model of unclassified Niameybacter (metagenomic species pangenome msp_1679): 6 reactions.
The model file names no subsystems; reactions are grouped by the subsystem or pathway that their identifiers have in BiGG, VMH, KEGG or MetaCyc, so a group may be only a fragment of its pathway.

1. ATP:pyridoxal 5'-phosphotransferase, EC 2.7.1.35
   ATP + Pyridoxal => ADP + Pyridoxal phosphate  (cytosol)

2. ATP:pyridoxal 5'-phosphotransferase, EC 2.7.1.35
   ATP + Pyridoxol => ADP + Pyridoxine phosphate  (cytosol)

3. ATP:pyridoxal 5'-phosphotransferase, EC 2.7.1.35
   ATP + PM => ADP + Pyridoxamine phosphate  (cytosol)

4. O-Phospho-4-hydroxy-L-threonine:2-oxoglutarate aminotransferase, EC 2.6.1.52
   2-Oxoglutarate + 4-(Phosphonooxy)-threonine <=> L-Glutamate + 2-Oxo-3-hydroxy-4-phosphobutanoate  (cytosol)

5. NAD-dependent threonine 4-phosphate dehydrogenase, EC 1.1.1.262
   NAD + 4-(Phosphonooxy)-threonine <=> NADH + H+ + 2-Amino-3-oxo-4-phosphonooxybutyrate  (cytosol)

6. rxn05116
   H+ + 2-Amino-3-oxo-4-phosphonooxybutyrate => CO2 + 3-Amino-2-oxopropyl phosphate  (cytosol)

Subsystem: Vitamin B6 metabolism